Phosphatidylglycerol biosynthesis in Candidatus Bodocaedibacter vickermanii

Class: Phospholipid metabolism. Proteins placed by automatic annotation (unreviewed entries).

Sub-pathway: phosphatidylglycerol from CDP-diacylglycerol
Step 2 of 2: phosphatidylglycerophosphatase (EC 3.1.3.27). Genes: pgpA (CPBP_00192, A0A7L9RSB2)
  a 1,2-diacyl-sn-glycero-3-phospho-(1'-sn-glycero-3'-phosphate) + H2O = a 1,2-diacyl-sn-glycero-3-phospho-(1'-sn-glycerol) + phosphate [RHEA:33751]
